Coenzyme A biosynthesis in Zoogloea ramigera

Class: Cofactor biosynthesis. Proteins placed by automatic annotation (unreviewed entries).

Sub-pathway: CoA from (R)-pantothenate
Step 1 of 5: pantothenate kinase (EC 2.7.1.33). Genes: coaX (ZRA01_28100, A0A4Y4D0C9)
  (R)-pantothenate + ATP = (R)-4'-phosphopantothenate + ADP + H(+) [RHEA:16373]
Step 3 of 5: phosphopantothenoylcysteine decarboxylase (EC 4.1.1.36); phosphopantothenate--cysteine ligase (CTP) (EC 6.3.2.5). Genes: coaBC (ZRA01_09960, A0A4Y4CUK5)
  N-[(R)-4-phosphopantothenoyl]-L-cysteine + H(+) = (R)-4'-phosphopantetheine + CO2 [RHEA:16793]
  (R)-4'-phosphopantothenate + L-cysteine + CTP = N-[(R)-4-phosphopantothenoyl]-L-cysteine + CMP + diphosphate + H(+) [RHEA:19397]
Step 4 of 5: pantetheine-phosphate adenylyltransferase (EC 2.7.7.3). Genes: coaD (ZRA01_28770, A0A4Y4CZ86)
  (R)-4'-phosphopantetheine + ATP + H(+) = 3'-dephospho-CoA + diphosphate [RHEA:19801]
Step 5 of 5: dephospho-CoA kinase (EC 2.7.1.24). Genes: coaE (ZRA01_28120, A0A4Y4CYF6)
  3'-dephospho-CoA + ATP = ADP + CoA + H(+) [RHEA:18245]
